Organism: Glycine max
Source: MapMan bin assignment (MapMan store resource 533)

Subunit alpha (6):
- LOC100780666 (mitochondrial-processing peptidase subunit alpha)
- LOC100787769 (mitochondrial-processing peptidase subunit alpha)
- LOC100794691 (mitochondrial-processing peptidase subunit alpha)
- LOC100799274 (mitochondrial-processing peptidase subunit alpha)
- LOC100810990 (mitochondrial-processing peptidase subunit alpha)
- LOC100810996 (mitochondrial-processing peptidase subunit alpha)

Subunit beta (3):
- LOC100777553 (probable mitochondrial-processing peptidase subunit beta, mitochondrial)
- LOC100800696 (probable mitochondrial-processing peptidase subunit beta, mitochondrial)
- LOC100811552 (probable mitochondrial-processing peptidase subunit beta, mitochondrial)

MapMan bin: Protein modification > targeting peptide maturation > mitochondrion > MPP mitochondrial signal peptidase heterodimer
Identifier: 18.11.2.2
Parent bin: Protein modification > targeting peptide maturation > mitochondrion
Child terms with annotated genes: Protein modification > targeting peptide maturation > mitochondrion > MPP mitochondrial signal peptidase heterodimer > subunit alpha (6); Protein modification > targeting peptide maturation > mitochondrion > MPP mitochondrial signal peptidase heterodimer > subunit beta (3)
